SNARE interactions in vesicular transport - Kwoniella dejecticola
KEGG pathway kdj04130
Organism: Kwoniella dejecticola (Eukaryotes > Fungi > Basidiomycetes > Tremellomycetes)
Derived from the reference map by orthology, which does not show that the pathway is active here.
Class: Genetic Information Processing > Folding, sorting and degradation

[Interactions and regulation (reference wiring, genes placed by orthology)]
  I303_100322 activates I303_102735.
  I303_100322 activates the complex of I303_108659 + I303_108473.
  I303_100748 activates I303_108473.
  I303_101850/I303_102869 activates the complex of I303_105100 + I303_104598 + I303_102356.
  I303_105100 activates the complex of I303_105837 + I303_106621.

[Genes]
  I303_102735 (28966449): syntaxin 1B/2/3 [K08486]
  I303_108659 (28970715): syntaxin 16 [K08489]
  I303_102356 (28965203): syntaxin 5 [K08490]
  I303_106621 (28971819): syntaxin 18 [K08492]
  I303_108473 (28970904): vesicle transport through interaction with t-SNAREs 1 [K08493]
  I303_108432 (28970942): Golgi SNAP receptor complex member 1 [K08495]
  I303_104598 (28968123): Golgi SNAP receptor complex member 2 [K08496]
  I303_105837 (28969557): protein transport protein SEC20 [K08497]
  I303_101850 (28965713): blocked early in transport 1 [K08504]
  I303_102869 (28966586): blocked early in transport 1 [K08504]
  I303_102324 (28965234): vesicle-associated membrane protein 8 [K08512]
  I303_100322 (28964021): vesicle-associated membrane protein 4 [K08513]
  I303_104441 (28968279): vesicle-associated membrane protein 7 [K08515]
  I303_100748 (90830055): synaptobrevin homolog YKT6 [K08516]
  I303_105100 (28969154): vesicle transport protein SEC22 [K08517]
